A KEGG organism pathway
Organism: Beta vulgaris (sugar beet) (Eukaryotes > Plants > Eudicots > Goosefoot family)
Derived from the reference map by orthology, which does not show that the pathway is active here.

Genes
LOC104900714 (104900714): endonuclease MutS2 [K07456]
LOC104908216 (104908216): single-stranded DNA-binding protein [K03111]
LOC104899154 (104899154): DNA mismatch repair protein PMS1 [K10858]
LOC104899413 (104899413): DNA mismatch repair protein MLH1 [K08734]
LOC104902177 (104902177): DNA mismatch repair protein MSH7 [K08737]
LOC104894756 (104894756): DNA mismatch repair protein MSH6 [K08737]
LOC104908225 (104908225): DNA mismatch repair protein MSH2 [K08735]
LOC104906479 (104906479): DNA mismatch repair protein MSH3 [K08736]
LOC104895732 (104895732): DNA mismatch repair protein MLH3 [K08739]
LOC104896137 (104896137): replication factor C subunit 1 [K10754]
LOC104887304 (104887304): replication factor C subunit 2 [K10755]
LOC104892328 (104892328): replication factor C subunit 2 [K10755]
LOC104908347 (104908347): replication factor C subunit 3 [K10756]
LOC104891078 (104891078): replication factor C subunit 3 [K10756]
LOC104894393 (104894393): proliferating cell nuclear antigen-like [K04802]
LOC104903846 (104903846): proliferating cell nuclear antigen [K04802]
LOC104900019 (104900019): proliferating cell nuclear antigen [K04802]
LOC104882922 (104882922): exonuclease 1-like [K10746; EC 3.1.-.-]
LOC104893686 (104893686): exonuclease 1 [K10746; EC 3.1.-.-]
104884669: replication protein A 70 kDa DNA-binding subunit A [K07466]
104893066: replication protein A 70 kDa DNA-binding subunit A [K07466]
104907896: replication protein A 70 kDa DNA-binding subunit B [K07466]
LOC104902405 (104902405): replication protein A 32 kDa subunit B [K10739]
LOC104886674 (104886674): replication protein A 32 kDa subunit A [K10739]
LOC104887682 (104887682): replication protein A 14 kDa subunit B-like [K10740]
LOC104890594 (104890594): DNA polymerase delta catalytic subunit [K02327; EC 2.7.7.7]
LOC104889194 (104889194): DNA polymerase delta small subunit [K02328]
LOC104891331 (104891331): hypothetical protein [K03504]
LOC104890137 (104890137): DNA polymerase delta subunit 4 [K03505]
LOC104902910 (104902910): DNA ligase 1-like [K10747; EC 6.5.1.1, 6.5.1.6, 6.5.1.7]

The pathway described above: Mismatch repair - Beta vulgaris (sugar beet)
KEGG pathway bvg03430
Class: Genetic Information Processing > Replication and repair
